# Novobiocin biosynthesis - Oceanicoccus sagamiensis
KEGG pathway osg00401
Organism: Oceanicoccus sagamiensis (Prokaryotes > Bacteria > other Gammaproteobacteria > Oceanicoccus)
The steps and any description are KEGG's general ones. This genome's genes are matched to them by orthology.
Class: Metabolism > Biosynthesis of other secondary metabolites

Reactions:
- L-Tyrosine <=> 3-(4-Hydroxyphenyl)pyruvate. L-Tyrosine + 2-Oxoglutarate <=> 3-(4-Hydroxyphenyl)pyruvate + L-Glutamate (R00734, EC 2.6.1.1, 2.6.1.9). Catalysed by aspartate aminotransferase: BST96_07795; aspartate aminotransferase: BST96_14690; histidinol-phosphate aminotransferase: BST96_01470, BST96_01605.
